# Protein homeostasis > proteolysis > serine-type peptidase activities > mitochondrion Clp-type protease complex > proteolytic component ClpP2

Organism: Zea mays
Source: MapMan bin assignment (PLAZA 5.0)

Genes assigned to this bin (1):
- LOC100125655 (uncharacterized LOC100125655)

Identifier: 19.4.2.8.1
Parent bin: Protein homeostasis > proteolysis > serine-type peptidase activities > mitochondrion Clp-type protease complex
